Exchange and demand reactions in unclassified Alistipes (metagenomic species pangenome msp_1727)
Subsystem of Gut microbiome atlas model msp_1727, a genome-scale metabolic model of unclassified Alistipes (metagenomic species pangenome msp_1727). It holds 128 reactions.

Boundary reactions, boundary, both ways: Cl-; Cu2+; Mg; Ca2+; H2O; Fe2+; fe3; L-Alanine; L-Arginine; L-Asparagine; L-Aspartate; L-Cysteine; L-Glutamate; L-Glutamine; L-Histidine; L-Isoleucine; L-Leucine; L-Lysine; L-Methionine; L-Phenylalanine; L-Threonine; L-Tryptophan; L-Tyrosine; L-Valine; Glycine; L-Proline; Mn2+; Co2+; Folate; H+; Zn2+; L-Serine.

Boundary reactions, boundary, closed by default: Sulfate; NH3; Nitrite; O2; H2S; Amylotriose; BIOT; Cytidine; D-Alanine; Deoxyguanosine; Deoxyinosine; Deoxyuridine; D-Serine; Glycerol; GSH; Guanine; Homocysteine; L-Inositol; Ornithine; PPi; XAN; 5'-Deoxyadenosine; Calomide; Carnosine; Cbl; Cys-Gly; Glycolaldehyde; Maltohexaose; Methanol; N-Acetyl-D-glucosamine; Putrescine; Sorbitol; Spermidine; Taurine; Thiamin; TRHL; Adenine; Nicotinamide; 4-Hydroxybenzoate; D-Glutamate; N-Acetyl-D-mannosamine; Siroheme; Ubiquinone-8; ABEE; Neu5Ac; Nicotinamide ribonucleotide; 1,2-Diacyl-sn-glycerol dioctadecanoyl; Cholesterol; D-Mannitol; L-Fucose; Amylose; Melitose; H2O2; Sulfite.

Boundary reactions, boundary, leaves the system: Biomass; Butyrate; D-Lactate; Formate; Propionate; CO2; Acetate; Succinate; Acetaldehyde; Choline; Acetoacetate; Formaldehyde; Fumarate; indol; Isovaleric acid.

Boundary reactions, boundary, enters the system: Phosphate; D-Glucose; Adenosine; AMP; Deoxyadenosine; Deoxycytidine; D-Ribose; Heme; HYXN; Inosine; LACT; L-Arabinose; Maltose; Niacin; Pyridoxal; Riboflavin; Sucrose; Thyminose; Uracil; Uridine; PAN; D-Fructose; D-Mannose; L-Rhamnose; beta D-Galactose; Starch; Melibiose.